# Bostr.3288s0155 targets

Organism: Boechera stricta
Source: PlantRegMap
Method: promoter scan with the factor's binding motif, no further support

Genes with the motif in their promoter (329):
Bostr.25219s0161, Bostr.10273s0473, Bostr.0556s0289, Bostr.18351s0362, Bostr.19424s0306, Bostr.7867s0072, Bostr.10040s0227, Bostr.10199s0064, Bostr.7867s0369, Bostr.9638s0053, Bostr.3751s0020, Bostr.13158s0155, Bostr.12948s0001, Bostr.7867s0095, Bostr.19424s0405, Bostr.25219s0459, Bostr.29827s0086, Bostr.26309s0002, Bostr.7200s0173, Bostr.19046s0027, Bostr.10199s0040, Bostr.0556s0246, Bostr.25993s0297, Bostr.7867s1627, Bostr.25993s0168,
Bostr.7867s0805, Bostr.3148s0216, Bostr.25993s0530, Bostr.10689s0108, Bostr.12659s0092, Bostr.0697s0035, Bostr.6251s0169, Bostr.13671s0461, Bostr.5325s0057, Bostr.19424s0388, Bostr.6864s0144, Bostr.13158s0010, Bostr.18473s0392, Bostr.28625s0320, Bostr.19424s0578, Bostr.7128s0388, Bostr.29827s0242, Bostr.29044s0001, Bostr.13129s0374, Bostr.13129s0371, Bostr.12474s0002, Bostr.2570s0209, Bostr.24146s0001, Bostr.28625s0246, Bostr.15697s0354,
Bostr.11568s0050, Bostr.20129s0125, Bostr.22157s0131, Bostr.3148s0096, Bostr.2983s0044, Bostr.19046s0007, Bostr.7128s0535, Bostr.25494s0032, Bostr.19424s1069, Bostr.26959s0207, Bostr.26833s0954, Bostr.3877s0049, Bostr.5325s0014, Bostr.7903s0119, Bostr.19046s0055, Bostr.2570s0037, Bostr.7903s0120, Bostr.14216s0002, Bostr.10689s0078, Bostr.0597s0193, Bostr.3148s0185, Bostr.20903s0101, Bostr.14547s0011, Bostr.26527s0404, Bostr.14547s0013,
Bostr.26959s0292, Bostr.7903s0047, Bostr.12659s0392, Bostr.0597s0159, Bostr.19424s0265, Bostr.12659s0193, Bostr.0597s0038, Bostr.13175s0055, Bostr.26675s0307, Bostr.0568s0382, Bostr.3359s0020, Bostr.29223s0004, Bostr.10040s0131, Bostr.7867s1421, Bostr.22252s0285, Bostr.2021s0118, Bostr.25494s0031, Bostr.24340s0012, Bostr.7128s0294, Bostr.15697s0096, Bostr.20129s0124, Bostr.7903s0046, Bostr.2570s0059, Bostr.25542s0210, Bostr.19424s0288,
Bostr.23794s0729, Bostr.13129s0059, Bostr.17775s0015, Bostr.13129s0183, Bostr.13129s0375, Bostr.3148s0055, Bostr.13158s0271, Bostr.15774s0329, Bostr.8819s0180, Bostr.0597s0100, Bostr.9600s0043, Bostr.23794s0189, Bostr.7867s0840, Bostr.26527s0463, Bostr.20129s0075, Bostr.19046s0026, Bostr.26527s0014, Bostr.11793s0058, Bostr.27991s0161, Bostr.12302s0097, Bostr.7867s0335, Bostr.13129s0104, Bostr.10273s0150, Bostr.28625s0278, Bostr.19424s0387,
Bostr.26833s0235, Bostr.0568s0166, Bostr.2570s0057, Bostr.7867s1371, Bostr.25542s0133, Bostr.13175s0102, Bostr.13671s0223, Bostr.9638s0011, Bostr.27991s0082, Bostr.13158s0086, Bostr.25993s0337, Bostr.7200s0059, Bostr.2570s0307, Bostr.0597s0030, Bostr.19424s0645, Bostr.0556s0296, Bostr.26833s0610, Bostr.26527s0166, Bostr.15697s0419, Bostr.2983s0189, Bostr.22252s0100, Bostr.26959s0355, Bostr.0124s0057, Bostr.20903s0050, Bostr.13671s0483,
Bostr.27991s0031, Bostr.1460s0138, Bostr.26959s0268, Bostr.24340s0014, Bostr.0124s0087, Bostr.16335s0044, Bostr.30057s0027, Bostr.26959s0343, Bostr.29223s0213, Bostr.13158s0304, Bostr.20558s0001, Bostr.20129s0481, Bostr.29827s0240, Bostr.0568s0075, Bostr.6864s0066, Bostr.20055s0105, Bostr.7867s1602, Bostr.3359s0152, Bostr.5022s0041, Bostr.19424s0426, Bostr.29223s0139, Bostr.14216s0004, Bostr.0124s0088, Bostr.26675s0154, Bostr.3640s0008,
Bostr.7867s0140, Bostr.7305s0087, Bostr.0556s0771, Bostr.2983s0091, Bostr.20129s0045, Bostr.30275s0448, Bostr.7867s1582, Bostr.29827s0084, Bostr.0568s0537, Bostr.26326s0115, Bostr.27895s0066, Bostr.25494s0052, Bostr.14419s0012, Bostr.12659s0326, Bostr.0568s0472, Bostr.11793s0091, Bostr.12659s0123, Bostr.13671s0320, Bostr.13671s0158, Bostr.13158s0305, Bostr.7867s0231, Bostr.2128s0155, Bostr.2618s0035, Bostr.0568s0314, Bostr.10040s0294,
Bostr.28625s0236, Bostr.5763s0055, Bostr.7603s0002, Bostr.29223s0168, Bostr.2902s0016, Bostr.13175s0101, Bostr.18473s0292, Bostr.26527s0015, Bostr.25993s0115, Bostr.19424s0884, Bostr.18473s0363, Bostr.21524s0001, Bostr.0568s0383, Bostr.6864s0282, Bostr.7128s0311, Bostr.26959s0087, Bostr.7200s0019, Bostr.16335s0054, Bostr.1460s0038, Bostr.7128s0345, Bostr.19424s0845, Bostr.2199s0021, Bostr.13671s0017, Bostr.24399s0022, Bostr.0124s0171,
Bostr.13671s0344, Bostr.14547s0012, Bostr.18351s0248, Bostr.30275s0216, Bostr.30275s0377, Bostr.18473s0327, Bostr.10199s0142, Bostr.20903s0069, Bostr.2618s0034, Bostr.20129s0052, Bostr.26527s0420, Bostr.3640s0007, Bostr.13671s0268, Bostr.10273s0151, Bostr.14547s0009, Bostr.0597s0146, Bostr.12659s0325, Bostr.1040s0049, Bostr.7867s0793, Bostr.25993s0020, Bostr.3359s0011, Bostr.23794s0323, Bostr.10040s0255, Bostr.18351s0399, Bostr.0556s0248,
Bostr.7867s0319, Bostr.26675s0405, Bostr.14419s0013, Bostr.7867s0368, Bostr.15774s0055, Bostr.13158s0025, Bostr.25219s0302, Bostr.3359s0175, Bostr.13671s0262, Bostr.7867s0794, Bostr.25993s0519, Bostr.19424s0579, Bostr.0568s0258, Bostr.25993s0485, Bostr.22252s0056, Bostr.25993s0579, Bostr.2902s0017, Bostr.7128s0150, Bostr.14547s0007, Bostr.0556s0433, Bostr.26959s0267, Bostr.15774s0261, Bostr.2902s0193, Bostr.25542s0050, Bostr.7305s0086,
Bostr.6864s0258, Bostr.0568s0520, Bostr.0597s0148, Bostr.0597s0061, Bostr.3288s0165, Bostr.14419s0043, Bostr.26959s0170, Bostr.10040s0182, Bostr.15697s0237, Bostr.21554s0009, Bostr.26527s0192, Bostr.25463s0151, Bostr.20903s0041, Bostr.28625s0237, Bostr.7867s0879, Bostr.7867s0505, Bostr.26833s0953, Bostr.9345s0039, Bostr.25993s0489, Bostr.28574s0001, Bostr.23493s0002, Bostr.1460s0163, Bostr.6864s0060, Bostr.2902s0391, Bostr.3751s0021,
Bostr.3640s0083, Bostr.20129s0497, Bostr.10064s0022, Bostr.0568s0282, Bostr.10689s0053, Bostr.22252s0357, Bostr.12659s0164, Bostr.0556s0586, Bostr.10273s0444, Bostr.7128s0151, Bostr.15697s0228, Bostr.2902s0268, Bostr.15697s0374, Bostr.27991s0006, Bostr.25993s0483, Bostr.6864s0146, Bostr.27895s0154, Bostr.0556s0251, Bostr.0124s0058, Bostr.28625s0155, Bostr.7128s0677, Bostr.19424s1138, Bostr.15697s0308, Bostr.18473s0209, Bostr.3359s0015,
Bostr.25463s0092, Bostr.10064s0008, Bostr.13158s0277, Bostr.3288s0058
